1841863.17 (emmamglass/ProbioticsAndWomensHealth): Phenylalanine, tyrosine and tryptophan biosynthesis
Organism: Gordonibacter massiliensis (ex Traore et al. 2017)
17 reactions and 23 genes.
The model file names no subsystems; reactions are grouped by the subsystem or pathway that their identifiers have in BiGG, VMH, KEGG or MetaCyc, so a group may be only a fragment of its pathway.
Identifiers like ele:Elen_0948 are KEGG genes, often of other species, which seem to stand in for this genome's matching genes.

1. Dahpsyn-Rxn.N (rxn38069_c), EC 2.5.1.54, 4.1.2.15
   D-Erythrose4-phosphate + H2O + Phosphoenolpyruvate → DAHP + Phosphate  (cytosol)
   Genes: ele:Elen_0948

2. 3-Dehydroquinate-Synthase-Rxn.D (rxn32559_c), EC 4.2.3.4
   DAHP → 5-Dehydroquinate + Phosphate  (cytosol)
   Genes: ele:Elen_2548

3. L-Arogenate hydro-lyase (decarboxylating) (rxn19253_c), EC 4.2.1.51, 4.2.1.91
   Pretyrosine + H+ → L-Phenylalanine + H2O + CO2  (cytosol)
   Genes: mgo:AFA91_22535 or acry:AC20117_03345 or ele:Elen_1274 or svc:STVA_04140 or stre:GZL_02586 or cvc:BKX93_14295

4. ATP:shikimate 3-phosphotransferase (rxn38710_c), EC 2.7.1.71
   Shikimate + ATP ⇌ ADP + H+ + 3-phosphoshikimate  (cytosol)
   Genes: ele:Elen_2549 or gpa:GPA_14070

5. 3-Phosphoshikimate 1-Carboxyvinyltransferase (rxn33166_c), EC 2.5.1.19
   3-phosphoshikimate + Phosphoenolpyruvate → 5-O--1-Carboxyvinyl-3-phosphoshikimate + Phosphate  (cytosol)
   Genes: ele:Elen_1332

6. Chorismate Synthase (rxn32460_c), EC 4.2.3.5
   5-O--1-Carboxyvinyl-3-phosphoshikimate → Phosphate + Chorismate  (cytosol)
   Genes: ele:Elen_2550

7. ANS (rxn38043_c), EC 4.1.3.27
   L-Glutamine + Chorismate → Anthranilate + Pyruvate + L-Glutamate + H+  (cytosol)
   Genes: rum:CK1_37660 or ere:EUBREC_2979

8. ANPRT (rxn38274_c), EC 2.4.2.18
   Anthranilate + PRPP → PPi + H+ + N-5-phosphoribosyl-anthranilate  (cytosol)
   Genes: cpor:BED41_09145

9. Pra Isomerase (rxn28082_c), EC 5.3.1.24
   N-5-phosphoribosyl-anthranilate ⇌ 1-(2-carboxyphenylamino)-1-deoxyribulose 5-phosphate  (cytosol)
   Genes: cpor:BED41_09135

10. 1-(2-Carboxyphenylamino)-1-deoxy-D-ribulose-5-phosphate (rxn33706_c), EC 4.1.1.48
   1-(2-carboxyphenylamino)-1-deoxyribulose 5-phosphate + H+ → Indoleglycerol phosphate + H2O + CO2  (cytosol)
   Genes: olo:ADJ70_10265

11. (1S,2R)-1-C-(Indol-3-Yl)Glycerol 3-Phosphate D-Glyceraldehyde-3-Phosphate-Lyase (rxn33281_c), EC 4.1.2.8, 4.2.1.20
   Indoleglycerol phosphate ⇌ Glyceraldehyde3-phosphate + indol  (cytosol)
   Genes: rum:CK1_37610 or cpor:BED41_09125

12. L-Serine hydro-lyase (adding indoleglycerol-phosphate) (rxn30979_c), EC 4.2.1.122, 4.2.1.20
   L-Serine + indol → L-Tryptophan + H2O  (cytosol)
   Genes: rum:CK1_37610 or cpor:BED41_09125

13. Chorismate Pyruvate-Lyase (Amino-Accepting; Anthranilate-Forming) (rxn32242_c), EC 4.1.3.27
   NH3 + Chorismate → H2O + Pyruvate + H+ + Anthranilate  (cytosol)
   Genes: rum:CK1_37660 or ere:EUBREC_2979

14. Chorismate Mutase (rxn33299_c), EC 5.4.99.5
   Chorismate → Prephenate  (cytosol)
   Genes: eyy:EGYY_24650

15. Prephenate Dehydratase (rxn33346_c), EC 4.2.1.51, 4.2.1.91
   Prephenate + H+ → Phenylpyruvate + H2O + CO2  (cytosol)
   Genes: mgo:AFA91_22535 or acry:AC20117_03345 or ele:Elen_1274 or svc:STVA_04140 or stre:GZL_02586 or cvc:BKX93_14295

16. Prephenate Dehydrogenase (rxn33078_c), EC 1.3.1.12
   NAD + Prephenate → NADH + CO2 + p-hydroxyphenylpyruvate  (cytosol)
   Genes: ele:Elen_1331

17. Shikimate 5-Dehydrogenase (rxn27110_c), EC 1.1.1.25, 1.1.1.282
   NADP + Shikimate ⇌ 3-Dehydroshikimate + NADPH + H+  (cytosol)
   Genes: gpa:GPA_17220 or ptp:RCA23_c30470

Genes: ele:Elen_0948, olo:ADJ70_10265, cpor:BED41_09135, mgo:AFA91_22535, acry:AC20117_03345, ele:Elen_1274, svc:STVA_04140, stre:GZL_02586, cvc:BKX93_14295, ele:Elen_1332, rum:CK1_37610, cpor:BED41_09125, rum:CK1_37660, ere:EUBREC_2979, ele:Elen_2549, gpa:GPA_14070, eyy:EGYY_24650, gpa:GPA_17220, ptp:RCA23_c30470, ele:Elen_1331, ele:Elen_2550, cpor:BED41_09145, ele:Elen_2548